Pathway: Toluene degradation - Chitinimonas koreensis
KEGG pathway cks00623
Organism: Chitinimonas koreensis (Prokaryotes > Bacteria > Betaproteobacteria > Chitinimonas)
Projected from a reference pathway through KEGG orthologs, so not all of it need apply to this organism.
Class: Metabolism > Xenobiotics biodegradation and metabolism

[Reactions]
  3-Chloro-2-methyldienelactone => 3-Chloro-2-methylmaleylacetate. 3-Chloro-2-methyldienelactone + H2O <=> 3-Chloro-2-methylmaleylacetate (R09220, EC 3.1.1.45). Catalysed by carboxymethylenebutenolidase: H9L41_20360, H9L41_23390.
  2-Chloro-5-methyl-cis-dienelactone => 2-Chloro-5-methylmaleylacetate. 2-Chloro-5-methyl-cis-dienelactone + H2O <=> 2-Chloro-5-methylmaleylacetate (R09222, EC 3.1.1.45). Catalysed by carboxymethylenebutenolidase: H9L41_20360, H9L41_23390.
